EMBL GEMs Desulfopila aestuarii DSM 18488: Folate Metabolism
Organism: Desulfopila aestuarii DSM 18488
9 reactions and 12 genes.
The model file names no subsystems; reactions are grouped by the subsystem or pathway that their identifiers have in BiGG, VMH, KEGG or MetaCyc, so a group may be only a fragment of its pathway.

- NADPH + Folate => 7,8-Dihydrofolate + NADP+ in the cytosol. Folate reductase (EC 1.5.1.3), encoded by WP_073613556.1.
- 2 H+ + 5forthf c => 5,10-Methenyltetrahydrofolate + Ammonium in the cytosol. Formimidoyltransferase cyclodeaminase reversible (EC 4.3.1.4), no gene assigned.
- H2O + 5,10-Methenyltetrahydrofolate <=> 10-Formyltetrahydrofolate + H+ in the cytosol. Methenyltetrahydrofolate cyclohydrolase (EC 3.5.4.9), encoded by WP_073612896.1 or WP_073612897.1.
- 5,10-Methylenetetrahydrofolate + NADP+ <=> 5,10-Methenyltetrahydrofolate + NADPH in the cytosol. Methylenetetrahydrofolate dehydrogenase (NADP) (EC 1.5.1.5), encoded by WP_073612896.1 or WP_073612897.1.
- Glycolaldehyde + H2O + NAD+ => Glycolate + 2 H+ + NADH in the cytosol. Glycolaldehyde dehydrogenase (EC 1.2.1.21), no gene assigned.
- L-Glutamate + 5forthf c <=> H+ + 5,6,7,8-Tetrahydrofolate + N-Formimidoyl-L-glutamate in the cytosol. Formimidoyltransferase cyclodeaminase (EC 4.3.1.4), encoded by WP_073613043.1.
- ATP + Formate + 5,6,7,8-Tetrahydrofolate => 10-Formyltetrahydrofolate + ADP + Phosphate in the cytosol. Formate-tetrahydrofolate ligase (EC 6.3.4.3), encoded by WP_073612897.1.
- Glycine + NAD+ + 5,6,7,8-Tetrahydrofolate => CO2 + 5,10-Methylenetetrahydrofolate + NADH + Ammonium in the cytosol. Glycine Cleavage System (EC 2.1.2.10), encoded by WP_073613894.1 and WP_073613895.1 and WP_073613896.1 and WP_073613897.1 and WP_073615883.1.
- 2 H+ + 5,10-Methylenetetrahydrofolate + NADPH => 5-Methyltetrahydrofolate + NADP+ in the cytosol. 5 10 methylenetetrahydrofolatereductase  NADPH (EC 1.5.1.20), encoded by WP_073612900.1 or WP_073612913.1 or WP_073614919.1.